Pantothenate biosynthesis III

Organism: Erythranthe guttata
Source: Plant Reactome R-MGU-1119568; GO: pantothenate biosynthetic process (GO:0015940)

Inferred computationally, by protein orthology, from the curated rice pathway; names of forms and residue numbers follow that pathway's proteins.

Parent pathway: Cofactor biosyntheses

Steps:

Step 1. pantoyl lactone+beta-alanine->pantothenate
Inputs: pantoyl lactone + b-Ala
Outputs: PanK
Location: cytosol
Catalysed by: Homologues of pantoate--beta-alanine ligase (LOC_OS03G63490.1), pantoate-beta-alanine ligase activity (EC 6.3.2.1)
Where:
  pantoyl lactone = (R)-pantolactone
  b-Ala = beta-alanine zwitterion
  PanK = (R)-pantothenate
  Homologues of pantoate--beta-alanine ligase (LOC_OS03G63490.1) = any of Migut.I00044.1, Migut.D00523.1
Leads on, in another pathway, to: Pantothenate kinase (in Pantothenate and coenzyme A biosynthesis III)

Participating genes (2): Migut.D00523.1, Migut.I00044.1